A KEGG organism pathway
Organism: Apteryx mantelli mantelli (North Island brown kiwi) (Eukaryotes > Animals > Birds > Palaeognathae)
The steps and any description are KEGG's general ones. This genome's genes are matched to them by orthology.

## Interactions and regulation (reference wiring, genes placed by orthology)
Key: -> activation, -| inhibition, => induced expression, =| repressed expression, --- binding, -+- dissociation, ..> indirect effect, -/- lost interaction, ... state change.
DNASE2B -| DNA (indirect effect)
DNA -> MB21D1; DDX41
DNA -> DDX58 (indirect effect)
DDX41 -> TMEM173
MB21D1 => Cyclic GMP-AMP
Cyclic GMP-AMP -> TMEM173 (binding/association)
DDX58 -> MAVS
MAVS -> NFKB1 (indirect effect)
MAVS --- TMEM173
NFKB1 => IL6
TREX1 -| DNA (indirect effect)
SAMHD1 -| DNA (indirect effect)
ADAR -| DNA (indirect effect)
the complex of ZDHHC1 + TMEM173 -> TBK1; IKBKE
IKBKE --- IRF7
IRF7 => 106495014 [IFNA]/106484418 [IFNA]
TBK1 --- IRF7
RIPK1 -> CHUK/IKBKB (phosphorylation)
CHUK/IKBKB phosphorylates NFKBIA
NFKBIA -+- NFKB1
NFKB1 => 106484511 [CCL4]/106496100 [CCL4]/106496101 [CCL4]; 106496102 [CCL5]
NLRP6/106495303 [NLRP3] -> the complex of RIPK1 + FADD + 106484675 [CASP1] + CASP8/106492412 [CASP8]
CASP8/106492412 [CASP8] -> CASP3/CASP7
CASP3/CASP7 -> DFNA5
106484675 [CASP1] -> IL18

## Genes
POLR3A (106498940): RNA polymerase III subunit A [K03018; EC 2.7.7.6]
POLR3B (106488658): RNA polymerase III subunit B [K03021; EC 2.7.7.6]
POLR3C (106486159): RNA polymerase III subunit C [K03023]
106491590: DNA-directed RNA polymerase III subunit RPC4-like [K03026]
106487083: DNA-directed RNA polymerase III subunit RPC4-like [K03026]
POLR3E (106491355): RNA polymerase III subunit E [K14721]
POLR1C (106485455): RNA polymerase I subunit C [K03027]
106489821: DNA-directed RNA polymerases I and III subunit RPAC2-like [K03020]
POLR3H (106488954): RNA polymerase III subunit H [K03022]
POLR3F (106494175): RNA polymerase III subunit F [K03025]
POLR2E (106493538): RNA polymerase II subunit E [K03013]
POLR2F (106488238): RNA polymerase II subunit F [K03014]
POLR2H (106494211): RNA polymerase II subunit H [K03016]
106482255: DNA-directed RNA polymerases I, II, and III subunit RPABC3 [K03016]
POLR2K (106483911): RNA polymerase II subunit K [K03009]
POLR2L (106490052): RNA polymerase II subunit L [K03007]
DDX58 (106486905): DExD/H-box helicase 58 [K12646; EC 5.6.2.6]
MAVS (106484546): mitochondrial antiviral signaling protein [K12648]
NFKB1 (106491979): nuclear factor kappa B subunit 1 [K02580]
IL6 (106483538): interleukin 6 [K05405]
G3BP1 (106493577): G3BP stress granule assembly factor 1 [K17265; EC 5.6.2.5, 5.6.2.3]
MB21D1 (106492488): Mab-21 domain containing 1 [K17834; EC 2.7.7.86]
TMEM173 (106494309): transmembrane protein 173 [K12654]
ZDHHC1 (106484533): zinc finger DHHC-type containing 1 [K20027; EC 2.3.1.225]
DDX41 (106489863): DEAD-box helicase 41 [K13116; EC 5.6.2.7]
TBK1 (106488940): TANK binding kinase 1 [K05410; EC 2.7.11.10]
IKBKE (106482786): inhibitor of nuclear factor kappa B kinase subunit epsilon [K07211; EC 2.7.11.10]
IRF7 (106494854): interferon regulatory factor 7 [K09447]
106495014: interferon omega-1-like [K05414]
106484418: interferon alpha-10-like [K05414]
RIPK1 (106483966): receptor interacting serine/threonine kinase 1 [K02861; EC 2.7.11.1]
CHUK (106495295): conserved helix-loop-helix ubiquitous kinase [K04467; EC 2.7.11.10]
IKBKB (106487776): inhibitor of nuclear factor kappa B kinase subunit beta [K07209; EC 2.7.11.10]
NFKBIA (106483033): NFKB inhibitor alpha [K04734]
106484511: C-C motif chemokine 4-like [K12964]
106496100: C-C motif chemokine 4 homolog [K12964]
106496101: C-C motif chemokine 4-like [K12964]
106496102: C-C motif chemokine 5-like [K12499]
106495303: NACHT, LRR and PYD domains-containing protein 3-like [K12800]
NLRP6 (106489120): NLR family pyrin domain containing 6 [K12800]
FADD (106498371): Fas associated via death domain [K02373]
106492412: caspase-8-like [K04398; EC 3.4.22.61]
CASP8 (106492473): caspase 8 [K04398; EC 3.4.22.61]
106484675: caspase-1-like [K01370; EC 3.4.22.36]
MLKL (106492728): mixed lineage kinase domain like pseudokinase [K08849; EC 2.7.11.1]
CASP3 (106484082): caspase 3 [K02187; EC 3.4.22.56]
CASP7 (106483734): caspase 7 [K04397; EC 3.4.22.60]
DFNA5 (106483445): DFNA5, deafness associated tumor suppressor [K22146]
IL18 (106496023): interleukin 18 [K05482]
ADAR (106483717): adenosine deaminase, RNA specific [K12968; EC 3.5.4.37]
SAMHD1 (106499893): SAM and HD domain containing deoxynucleoside triphosphate triphosphohydrolase 1 [K22544; EC 3.1.5.-]
TREX1 (106486659): three prime repair exonuclease 1 [K10790; EC 3.1.11.2]
DNASE2B (106499687): deoxyribonuclease 2 beta [K01158; EC 3.1.22.1]

This pathway is Cytosolic DNA-sensing pathway - Apteryx mantelli mantelli (North Island brown kiwi).
KEGG pathway aam04623
Class: Organismal Systems > Immune system

Specific families of pattern recognition receptors are responsible for detecting foreign DNA from invading microbes or host cells and generating innate immune responses. DAI is the first identified sensor of cytosolic DNA which activates the IRF and NF-{kappa}B transcription factors, leading to production of type I interferon and other cytokines. The second type of cytoplasmic DNA sensor is AIM2. Upon sensing DNA, AIM2 triggers the assembly of the inflammasome, culminating in interleukin maturation. In addition to these receptors, there is a mechanism to sense foreign DNA, with the host RNA polymerase III converting the DNA into RNA for recognition by the RNA sensor RIG-I. These pathways provide various means to alert the cell.
